Transport, periplasmatic in Escherichia coli IMT2125 (part 1 of 6)
Subsystem of AGORA2 Escherichia coli IMT2125, a genome-scale metabolic model of Escherichia coli IMT2125, version 2.01. It holds 1148 reactions.

1. 1,5-Diaminopentane diffusion extracellular to periplasm (15DAPtex)
   1,5-Diaminopentane [extracellular space] <=> 1,5-Diaminopentane [periplasm]

2. Lysine/Cadaverine antiporter, periplasmatic (CADVtpp)
   1,5-Diaminopentane [cytosol] + H+ [periplasm] + L-lysine [periplasm] <=> 1,5-Diaminopentane [periplasm] + H+ [cytosol] + L-lysine [cytosol]

3. L-lysine reversible transport via proton symport, periplasmatic (LYSt2rpp)
   H+ [periplasm] + L-lysine [periplasm] <=> H+ [cytosol] + L-lysine [cytosol]

4. L-lysine transport out via proton antiport (cytoplasm to extracellular), periplasmatic (LYSt3pp)
   H+ [periplasm] + L-lysine [cytosol] => H+ [cytosol] + L-lysine [periplasm]

5. L-lysine diffusion extracellular to periplasm (LYS_Ltex)
   L-lysine [extracellular space] <=> L-lysine [periplasm]

6. 1,5-Diaminopentane (cadaverine) export, periplasmatic (15DAPtpp)
   1,5-Diaminopentane [cytosol] => 1,5-Diaminopentane [periplasm]

7. 1-hydroxy S-ibuprofen-glucuronide diffusion extracellular to periplasm (1HIBUPGLU_Stex)
   1-hydroxy S-ibuprofen-glucuronide [extracellular space] <=> 1-hydroxy S-ibuprofen-glucuronide [periplasm]

8. Glucuronate transport in via proton symport (in),1-hydroxy S-ibuprofen-glucuronide, periplasmatic (1HIBUPGLU_St2pp)
   1-hydroxy S-ibuprofen-glucuronide [periplasm] + H+ [periplasm] => 1-hydroxy S-ibuprofen-glucuronide [cytosol] + H+ [cytosol]

9. beta-glucuronidase reaction product export,1-hydroxy S-ibuprofen, periplasmatic (1HIBUP_Stepp)
   1-hydroxy S-ibuprofen [cytosol] => 1-hydroxy S-ibuprofen [periplasm]

10. 1-hydroxy S-ibuprofen diffusion extracellular to periplasm (1HIBUP_Stex)
   1-hydroxy S-ibuprofen [extracellular space] <=> 1-hydroxy S-ibuprofen [periplasm]

11. 1-OH-midazolam-glucuronide diffusion extracellular to periplasm (1HMDGLUCtex)
   1-OH-midazolam-glucuronide [extracellular space] <=> 1-OH-midazolam-glucuronide [periplasm]

12. Glucuronate transport in via proton symport 1-OH-midazolam-glucuronide, periplasmatic (1HMDGLUCt2pp)
   1-OH-midazolam-glucuronide [periplasm] + H+ [periplasm] => 1-OH-midazolam-glucuronide [cytosol] + H+ [cytosol]

13. beta-glucuronidase reaction product export 1-OH-midazolam, periplasmatic (1OHMDZtepp)
   1-OH-midazolam [cytosol] => 1-OH-midazolam [periplasm]

14. 1-OH-midazolam diffusion extracellular to periplasm (1OHMDZtex)
   1-OH-midazolam [extracellular space] <=> 1-OH-midazolam [periplasm]

15. 2-Dehydro-3-deoxy-D-gluconate diffusion extracellular to periplasm (2DDGLCNtex)
   2-Dehydro-3-deoxy-D-gluconate [extracellular space] <=> 2-Dehydro-3-deoxy-D-gluconate [periplasm]

16. 2-dehydro-3-deoxy-D-gluconate transport via proton symport, reversible, periplasmatic (DDGLCNt2rpp)
   2-Dehydro-3-deoxy-D-gluconate [periplasm] + H+ [periplasm] <=> 2-Dehydro-3-deoxy-D-gluconate [cytosol] + H+ [cytosol]

17. 2-Demethylmenaquinone 8 diffusion extracellular to periplasm (2DMMQ8tex)
   2-Demethylmenaquinone 8 [extracellular space] <=> 2-Demethylmenaquinone 8 [periplasm]

18. 2-Demethylmenaquinone 8 uptake via ABC transporter, periplasmatic (2DMMQ8abcpp)
   2-Demethylmenaquinone 8 [periplasm] + ATP [cytosol] + H2O [cytosol] => 2-Demethylmenaquinone 8 [cytosol] + ADP [cytosol] + H+ [cytosol] + phosphate [cytosol]

19. 2-hydroxy-atorvastatin-acyl-glucuronide diffusion extracellular to periplasm (2HATVACIDGLUCtex)
   2-hydroxy-atorvastatin-acyl-glucuronide [extracellular space] <=> 2-hydroxy-atorvastatin-acyl-glucuronide [periplasm]

20. Glucuronate transport in via proton symport 2-hydroxy-atorvastatin-acyl-glucuronide, periplasmatic (2HATVACIDGLUCt2pp)
   2-hydroxy-atorvastatin-acyl-glucuronide [periplasm] + H+ [periplasm] => 2-hydroxy-atorvastatin-acyl-glucuronide [cytosol] + H+ [cytosol]

21. beta-glucuronidase reaction product export 2-hydroxy-atorvastatin-acid / ortho-hydroxy-atorvastatin acid, periplasmatic (2HATVACIDtepp)
   2-hydroxy-atorvastatin-acid / ortho-hydroxy-atorvastatin acid [cytosol] => 2-hydroxy-atorvastatin-acid / ortho-hydroxy-atorvastatin acid [periplasm]

22. 2-hydroxy-atorvastatin-acid / ortho-hydroxy-atorvastatin acid diffusion extracellular to periplasm (2HATVACIDtex)
   2-hydroxy-atorvastatin-acid / ortho-hydroxy-atorvastatin acid [extracellular space] <=> 2-hydroxy-atorvastatin-acid / ortho-hydroxy-atorvastatin acid [periplasm]

23. 2-hydroxy-atorvastatin-lactone-glucuronide diffusion extracellular to periplasm (2HATVLACGLUCtex)
   2-hydroxy-atorvastatin-lactone-glucuronide [extracellular space] <=> 2-hydroxy-atorvastatin-lactone-glucuronide [periplasm]

24. Glucuronate transport in via proton symport 2-hydroxy-atorvastatin-lactone-glucuronide, periplasmatic (2HATVLACGLUCt2pp)
   2-hydroxy-atorvastatin-lactone-glucuronide [periplasm] + H+ [periplasm] => 2-hydroxy-atorvastatin-lactone-glucuronide [cytosol] + H+ [cytosol]

25. beta-glucuronidase reaction product export 2-hydroxy-atorvastatin-lactone / ortho-hydroxy-atorvastatin lactone, periplasmatic (2HATVLACtepp)
   2-hydroxy-atorvastatin-lactone / ortho-hydroxy-atorvastatin lactone [cytosol] => 2-hydroxy-atorvastatin-lactone / ortho-hydroxy-atorvastatin lactone [periplasm]

26. 2-hydroxy-atorvastatin-lactone / ortho-hydroxy-atorvastatin lactone diffusion extracellular to periplasm (2HATVLACtex)
   2-hydroxy-atorvastatin-lactone / ortho-hydroxy-atorvastatin lactone [extracellular space] <=> 2-hydroxy-atorvastatin-lactone / ortho-hydroxy-atorvastatin lactone [periplasm]

27. 2-hydroxy S-ibuprofen-glucuronide diffusion extracellular to periplasm (2HIBUPGLU_Stex)
   2-hydroxy S-ibuprofen-glucuronide [extracellular space] <=> 2-hydroxy S-ibuprofen-glucuronide [periplasm]

28. Glucuronate transport in via proton symport (in),2-hydroxy S-ibuprofen-glucuronide, periplasmatic (2HIBUPGLU_St2pp)
   2-hydroxy S-ibuprofen-glucuronide [periplasm] + H+ [periplasm] => 2-hydroxy S-ibuprofen-glucuronide [cytosol] + H+ [cytosol]

29. beta-glucuronidase reaction product export,2-hydroxy-S-ibuprofen, periplasmatic (2HIBUP_Stepp)
   2-hydroxy-S-ibuprofen [cytosol] => 2-hydroxy-S-ibuprofen [periplasm]

30. 2-hydroxy-S-ibuprofen diffusion extracellular to periplasm (2HIBUP_Stex)
   2-hydroxy-S-ibuprofen [extracellular space] <=> 2-hydroxy-S-ibuprofen [periplasm]

31. 2-Hydroxyphenylacetate diffusion extracellular to periplasm (2HYOXPLACtex)
   2-Hydroxyphenylacetate [extracellular space] <=> 2-Hydroxyphenylacetate [periplasm]

32. 2-Hydroxyphenylacetate transport in via proton symport reversible, periplasmatic (2HYOXPLACt2rpp)
   2-Hydroxyphenylacetate [periplasm] + H+ [periplasm] <=> 2-Hydroxyphenylacetate [cytosol] + H+ [cytosol]

33. 2-Oxobutanoate diffusion extracellular to periplasm (2OBUTtex)
   2-Oxobutanoate [extracellular space] <=> 2-Oxobutanoate [periplasm]

34. 2-Oxobutanoate transport via proton symport, reversible, periplasmatic (2OBUTt2rpp)
   2-Oxobutanoate [periplasm] + H+ [periplasm] <=> 2-Oxobutanoate [cytosol] + H+ [cytosol]

35. 2-Hydroxy Carbamazepine Glucuronide diffusion extracellular to periplasm (2OH_CBZ_GLCtex)
   2-Hydroxy Carbamazepine Glucuronide [extracellular space] <=> 2-Hydroxy Carbamazepine Glucuronide [periplasm]

36. Glucuronate transport in via proton symport 2-Hydroxy Carbamazepine Glucuronide, periplasmatic (2OH_CBZ_GLCt2pp)
   2-Hydroxy Carbamazepine Glucuronide [periplasm] + H+ [periplasm] => 2-Hydroxy Carbamazepine Glucuronide [cytosol] + H+ [cytosol]

37. beta-glucuronidase reaction product export 2-Hydroxycarbamazepine, periplasmatic (2OH_CBZtepp)
   2-Hydroxycarbamazepine [cytosol] => 2-Hydroxycarbamazepine [periplasm]

38. 2-Hydroxycarbamazepine diffusion extracellular to periplasm (2OH_CBZtex)
   2-Hydroxycarbamazepine [extracellular space] <=> 2-Hydroxycarbamazepine [periplasm]

39. 2-Hydroxymetronidazole Glucuronide diffusion extracellular to periplasm (2OH_MTZ_GLCtex)
   2-Hydroxymetronidazole Glucuronide [extracellular space] <=> 2-Hydroxymetronidazole Glucuronide [periplasm]

40. Glucuronate transport in via proton symport 2-Hydroxymetronidazole Glucuronide, periplasmatic (2OH_MTZ_GLCt2pp)
   2-Hydroxymetronidazole Glucuronide [periplasm] + H+ [periplasm] => 2-Hydroxymetronidazole Glucuronide [cytosol] + H+ [cytosol]

41. beta-glucuronidase reaction product export 2-Hydroxymetronidazole, periplasmatic (2OH_MTZtepp)
   2-Hydroxymetronidazole [cytosol] => 2-Hydroxymetronidazole [periplasm]

42. 2-Hydroxymetronidazole diffusion extracellular to periplasm (2OH_MTZtex)
   2-Hydroxymetronidazole [extracellular space] <=> 2-Hydroxymetronidazole [periplasm]

43. (3,4-dihydroxyphenyl)acetate diffusion extracellular to periplasm (34DHPHAtex)
   (3,4-dihydroxyphenyl)acetate [extracellular space] <=> (3,4-dihydroxyphenyl)acetate [periplasm]

44. (3,4-dihydroxyphenyl)acetate transport in via proton symport reversible, periplasmatic (34DHPHAt2rpp)
   (3,4-dihydroxyphenyl)acetate [periplasm] + H+ [periplasm] <=> (3,4-dihydroxyphenyl)acetate [cytosol] + H+ [cytosol]

45. L-dopa diffusion extracellular to periplasm (34DHPHEtex)
   L-dopa [extracellular space] <=> L-dopa [periplasm]

46. L-Dopa/Dopamine antiport, periplasmatic (DOPA34DHPHEtpp)
   L-dopa [periplasm] + Dopamine [cytosol] <=> L-dopa [cytosol] + Dopamine [periplasm]

47. Dopamine diffusion extracellular to periplasm (DOPAtex)
   Dopamine [extracellular space] <=> Dopamine [periplasm]

48. 3-hydroxy S-ibuprofen-glucuronide diffusion extracellular to periplasm (3HIBUPGLU_Stex)
   3-hydroxy S-ibuprofen-glucuronide [extracellular space] <=> 3-hydroxy S-ibuprofen-glucuronide [periplasm]

49. Glucuronate transport in via proton symport (in),3-hydroxy S-ibuprofen-glucuronide, periplasmatic (3HIBUPGLU_St2pp)
   3-hydroxy S-ibuprofen-glucuronide [periplasm] + H+ [periplasm] => 3-hydroxy S-ibuprofen-glucuronide [cytosol] + H+ [cytosol]

50. beta-glucuronidase reaction product export,3-hydroxy S-ibuprofen, periplasmatic (3HIBUP_Stepp)
   3-hydroxy S-ibuprofen [cytosol] => 3-hydroxy S-ibuprofen [periplasm]

51. 3-hydroxy S-ibuprofen diffusion extracellular to periplasm (3HIBUP_Stex)
   3-hydroxy S-ibuprofen [extracellular space] <=> 3-hydroxy S-ibuprofen [periplasm]

52. 3-Hydroxyphenylacetate diffusion extracellular to periplasm (3HPHACtex)
   3-Hydroxyphenylacetate [extracellular space] <=> 3-Hydroxyphenylacetate [periplasm]

53. 3-Hydroxyphenylacetate transport in via proton symport reversible, periplasmatic (33HPHACt2rpp)
   3-Hydroxyphenylacetate [periplasm] + H+ [periplasm] <=> 3-Hydroxyphenylacetate [cytosol] + H+ [cytosol]

54. beta-glucuronidase reaction product export 3-methoxy-acetaminophen, periplasmatic (3MEACMPtepp)
   3-methoxy-acetaminophen [cytosol] => 3-methoxy-acetaminophen [periplasm]

55. 3-methoxy-acetaminophen diffusion extracellular to periplasm (3MEACMPtex)
   3-methoxy-acetaminophen [extracellular space] <=> 3-methoxy-acetaminophen [periplasm]

56. 3-Hydroxy Carbamazepine Glucuronide diffusion extracellular to periplasm (3OH_CBZ_GLCtex)
   3-Hydroxy Carbamazepine Glucuronide [extracellular space] <=> 3-Hydroxy Carbamazepine Glucuronide [periplasm]

57. Glucuronate transport in via proton symport 3-Hydroxy Carbamazepine Glucuronide, periplasmatic (3OH_CBZ_GLCt2pp)
   3-Hydroxy Carbamazepine Glucuronide [periplasm] + H+ [periplasm] => 3-Hydroxy Carbamazepine Glucuronide [cytosol] + H+ [cytosol]

58. beta-glucuronidase reaction product export 3-Hydroxycarbamazepine, periplasmatic (3OH_CBZtepp)
   3-Hydroxycarbamazepine [cytosol] => 3-Hydroxycarbamazepine [periplasm]

59. 3-Hydroxycarbamazepine diffusion extracellular to periplasm (3OH_CBZtex)
   3-Hydroxycarbamazepine [extracellular space] <=> 3-Hydroxycarbamazepine [periplasm]

60. 3-Hydroxydesloratadine Glucuronide diffusion extracellular to periplasm (3OH_DLOR_GLCtex)
   3-Hydroxydesloratadine Glucuronide [extracellular space] <=> 3-Hydroxydesloratadine Glucuronide [periplasm]

61. Glucuronate transport in via proton symport 3-Hydroxydesloratadine Glucuronide, periplasmatic (3OH_DLOR_GLCt2pp)
   3-Hydroxydesloratadine Glucuronide [periplasm] + H+ [periplasm] => 3-Hydroxydesloratadine Glucuronide [cytosol] + H+ [cytosol]

62. beta-glucuronidase reaction product export 3-Hydroxydesloratadine, periplasmatic (3OH_DLORtepp)
   3-Hydroxydesloratadine [cytosol] => 3-Hydroxydesloratadine [periplasm]

63. 3-Hydroxydesloratadine diffusion extracellular to periplasm (3OH_DLORtex)
   3-Hydroxydesloratadine [extracellular space] <=> 3-Hydroxydesloratadine [periplasm]

64. 3-Hydroxy N-Desethylamiodarone Glucuronide (3-Hydroxy_MDEA_Glc) (M15) diffusion extracellular to periplasm (3OH_MDEA_GLCtex)
   3-Hydroxy N-Desethylamiodarone Glucuronide (3-Hydroxy_MDEA_Glc) (M15) [extracellular space] <=> 3-Hydroxy N-Desethylamiodarone Glucuronide (3-Hydroxy_MDEA_Glc) (M15) [periplasm]

65. Glucuronate transport in via proton symport 3-Hydroxy N-Desethylamiodarone Glucuronide (3-Hydroxy_MDEA_Glc) (M15), periplasmatic (3OH_MDEA_GLCt2pp)
   3-Hydroxy N-Desethylamiodarone Glucuronide (3-Hydroxy_MDEA_Glc) (M15) [periplasm] + H+ [periplasm] => 3-Hydroxy N-Desethylamiodarone Glucuronide (3-Hydroxy_MDEA_Glc) (M15) [cytosol] + H+ [cytosol]

66. beta-glucuronidase reaction product export 3-Hydroxy N-Desethylamiodarone (3-Hydroxy_MDEA) (M8), periplasmatic (3OH_MDEAtepp)
   3-Hydroxy N-Desethylamiodarone (3-Hydroxy_MDEA) (M8) [cytosol] => 3-Hydroxy N-Desethylamiodarone (3-Hydroxy_MDEA) (M8) [periplasm]

67. 3-Hydroxy N-Desethylamiodarone (3-Hydroxy_MDEA) (M8) diffusion extracellular to periplasm (3OH_MDEAtex)
   3-Hydroxy N-Desethylamiodarone (3-Hydroxy_MDEA) (M8) [extracellular space] <=> 3-Hydroxy N-Desethylamiodarone (3-Hydroxy_MDEA) (M8) [periplasm]

68. 3-Hydroxymorphinan O-Glucuronide diffusion extracellular to periplasm (3OH_MXN_GLCtex)
   3-Hydroxymorphinan O-Glucuronide [extracellular space] <=> 3-Hydroxymorphinan O-Glucuronide [periplasm]

69. Glucuronate transport in via proton symport 3-Hydroxymorphinan O-Glucuronide, periplasmatic (3OH_MXN_GLCt2pp)
   3-Hydroxymorphinan O-Glucuronide [periplasm] + H+ [periplasm] => 3-Hydroxymorphinan O-Glucuronide [cytosol] + H+ [cytosol]

70. beta-glucuronidase reaction product export 3-Hydroxymorphinan, periplasmatic (3OH_MXNtepp)
   3-Hydroxymorphinan [cytosol] => 3-Hydroxymorphinan [periplasm]

71. 3-Hydroxymorphinan diffusion extracellular to periplasm (3OH_MXNtex)
   3-Hydroxymorphinan [extracellular space] <=> 3-Hydroxymorphinan [periplasm]

72. 4-Aminobutanoate diffusion extracellular to periplasm (4ABUTtex)
   4-Aminobutanoate [extracellular space] <=> 4-Aminobutanoate [periplasm]

73. 4-aminobutyrate reversible transport in via proton symport, irreversible, periplasmatic (ABUTt2pp)
   4-Aminobutanoate [periplasm] + H+ [periplasm] => 4-Aminobutanoate [cytosol] + H+ [cytosol]

74. 4-aminobutyrate/glutamate antiport, periplasmatic (GLUABUTt7pp)
   4-Aminobutanoate [cytosol] + L-glutamate [periplasm] <=> 4-Aminobutanoate [periplasm] + L-glutamate [cytosol]

75. 4-Aminobenzoate diffusion extracellular to periplasm (4ABZtex)
   4-Aminobenzoate [extracellular space] <=> 4-Aminobenzoate [periplasm]

76. 4-aminobenzoic acid transport via proton symport, periplasmatic (4ABZt2pp)
   4-Aminobenzoate [periplasm] + H+ [periplasm] => 4-Aminobenzoate [cytosol] + H+ [cytosol]

77. 4-Dehydroxytempol 1-O-Glucuronide diffusion extracellular to periplasm (4DH_TPNO_1GLCtex)
   4-Dehydroxytempol 1-O-Glucuronide [extracellular space] <=> 4-Dehydroxytempol 1-O-Glucuronide [periplasm]

78. Glucuronate transport in via proton symport 4-Dehydroxytempol 1-O-Glucuronide, periplasmatic (4DH_TPNO_1GLCt2pp)
   4-Dehydroxytempol 1-O-Glucuronide [periplasm] + H+ [periplasm] => 4-Dehydroxytempol 1-O-Glucuronide [cytosol] + H+ [cytosol]

79. beta-glucuronidase reaction product export 4-Dehydroxytempol, periplasmatic (4DH_TPNOtepp)
   4-Dehydroxytempol [cytosol] => 4-Dehydroxytempol [periplasm]

80. 4-Dehydroxytempol diffusion extracellular to periplasm (4DH_TPNOtex)
   4-Dehydroxytempol [extracellular space] <=> 4-Dehydroxytempol [periplasm]

81. 4-OH-midazolam-glucuronide diffusion extracellular to periplasm (4HMDGLUCtex)
   4-OH-midazolam-glucuronide [extracellular space] <=> 4-OH-midazolam-glucuronide [periplasm]

82. Glucuronate transport in via proton symport 4-OH-midazolam-glucuronide, periplasmatic (4HMDGLUCt2pp)
   4-OH-midazolam-glucuronide [periplasm] + H+ [periplasm] => 4-OH-midazolam-glucuronide [cytosol] + H+ [cytosol]

83. beta-glucuronidase reaction product export 4-OH-midazolam, periplasmatic (4OHMDZtepp)
   4-OH-midazolam [cytosol] => 4-OH-midazolam [periplasm]

84. 4-OH-midazolam diffusion extracellular to periplasm (4OHMDZtex)
   4-OH-midazolam [extracellular space] <=> 4-OH-midazolam [periplasm]

85. 4-Hydroxydiclofenac Glucuronide diffusion extracellular to periplasm (4OH_DCF_GLCtex)
   4-Hydroxydiclofenac Glucuronide [extracellular space] <=> 4-Hydroxydiclofenac Glucuronide [periplasm]

86. Glucuronate transport in via proton symport 4-Hydroxydiclofenac Glucuronide, periplasmatic (4OH_DCF_GLCt2pp)
   4-Hydroxydiclofenac Glucuronide [periplasm] + H+ [periplasm] => 4-Hydroxydiclofenac Glucuronide [cytosol] + H+ [cytosol]

87. beta-glucuronidase reaction product export 4-Hydroxydiclofenac, periplasmatic (4OH_DCFtepp)
   4-Hydroxydiclofenac [cytosol] => 4-Hydroxydiclofenac [periplasm]

88. 4-Hydroxydiclofenac diffusion extracellular to periplasm (4OH_DCFtex)
   4-Hydroxydiclofenac [extracellular space] <=> 4-Hydroxydiclofenac [periplasm]

89. 4-Hydroxybenzyl Ketoprofen Glucuronide diffusion extracellular to periplasm (4OH_KP_GLCtex)
   4-Hydroxybenzyl Ketoprofen Glucuronide [extracellular space] <=> 4-Hydroxybenzyl Ketoprofen Glucuronide [periplasm]

90. Glucuronate transport in via proton symport 4-Hydroxybenzyl Ketoprofen Glucuronide, periplasmatic (4OH_KP_GLCt2pp)
   4-Hydroxybenzyl Ketoprofen Glucuronide [periplasm] + H+ [periplasm] => 4-Hydroxybenzyl Ketoprofen Glucuronide [cytosol] + H+ [cytosol]

91. beta-glucuronidase reaction product export 4-Hydroxybenzyl Ketoprofen, periplasmatic (4OH_KPtepp)
   4-Hydroxybenzyl Ketoprofen [cytosol] => 4-Hydroxybenzyl Ketoprofen [periplasm]

92. 4-Hydroxybenzyl Ketoprofen diffusion extracellular to periplasm (4OH_KPtex)
   4-Hydroxybenzyl Ketoprofen [extracellular space] <=> 4-Hydroxybenzyl Ketoprofen [periplasm]

93. 4-Hydroxy Levamisole Glucuronide diffusion extracellular to periplasm (4OH_LEVOLE_GLCtex)
   4-Hydroxy Levamisole Glucuronide [extracellular space] <=> 4-Hydroxy Levamisole Glucuronide [periplasm]

94. Glucuronate transport in via proton symport 4-Hydroxy Levamisole Glucuronide, periplasmatic (4OH_LEVOLE_GLCt2pp)
   4-Hydroxy Levamisole Glucuronide [periplasm] + H+ [periplasm] => 4-Hydroxy Levamisole Glucuronide [cytosol] + H+ [cytosol]

95. beta-glucuronidase reaction product export 4-Hydroxy Levamisole (M1), periplasmatic (4OH_LEVOLEtepp)
   4-Hydroxy Levamisole (M1) [cytosol] => 4-Hydroxy Levamisole (M1) [periplasm]

96. 4-Hydroxy Levamisole (M1) diffusion extracellular to periplasm (4OH_LEVOLEtex)
   4-Hydroxy Levamisole (M1) [extracellular space] <=> 4-Hydroxy Levamisole (M1) [periplasm]

97. 4-Hydroxymethamphetamine Glucuronide diffusion extracellular to periplasm (4OH_METH_GLCtex)
   4-Hydroxymethamphetamine Glucuronide [extracellular space] <=> 4-Hydroxymethamphetamine Glucuronide [periplasm]

98. Glucuronate transport in via proton symport 4-Hydroxymethamphetamine Glucuronide, periplasmatic (4OH_METH_GLCt2pp)
   4-Hydroxymethamphetamine Glucuronide [periplasm] + H+ [periplasm] => 4-Hydroxymethamphetamine Glucuronide [cytosol] + H+ [cytosol]

99. beta-glucuronidase reaction product export 4-Hydroxymethamphetamine, periplasmatic (4OH_METHtepp)
   4-Hydroxymethamphetamine [cytosol] => 4-Hydroxymethamphetamine [periplasm]

100. 4-Hydroxymethamphetamine diffusion extracellular to periplasm (4OH_METHtex)
   4-Hydroxymethamphetamine [extracellular space] <=> 4-Hydroxymethamphetamine [periplasm]

101. 4-Hydroxypropranolol Glucuronide diffusion extracellular to periplasm (4OH_PROPL_GLCtex)
   4-Hydroxypropranolol Glucuronide [extracellular space] <=> 4-Hydroxypropranolol Glucuronide [periplasm]

102. Glucuronate transport in via proton symport 4-Hydroxypropranolol Glucuronide, periplasmatic (4OH_PROPL_GLCt2pp)
   4-Hydroxypropranolol Glucuronide [periplasm] + H+ [periplasm] => 4-Hydroxypropranolol Glucuronide [cytosol] + H+ [cytosol]

103. beta-glucuronidase reaction product export 4-Hydroxypropanolol, periplasmatic (4OH_PROPLtepp)
   4-Hydroxypropanolol [cytosol] => 4-Hydroxypropanolol [periplasm]

104. 4-Hydroxypropanolol diffusion extracellular to periplasm (4OH_PROPLtex)
   4-Hydroxypropanolol [extracellular space] <=> 4-Hydroxypropanolol [periplasm]

105. 4-Hydroxy Triazolam Glucuronide diffusion extracellular to periplasm (4OH_TRZ_GLCtex)
   4-Hydroxy Triazolam Glucuronide [extracellular space] <=> 4-Hydroxy Triazolam Glucuronide [periplasm]

106. Glucuronate transport in via proton symport 4-Hydroxy Triazolam Glucuronide, periplasmatic (4OH_TRZ_GLCt2pp)
   4-Hydroxy Triazolam Glucuronide [periplasm] + H+ [periplasm] => 4-Hydroxy Triazolam Glucuronide [cytosol] + H+ [cytosol]

107. beta-glucuronidase reaction product export 4-Hydroxytriazolam, periplasmatic (4OH_TRZtepp)
   4-Hydroxytriazolam [cytosol] => 4-Hydroxytriazolam [periplasm]

108. 4-Hydroxytriazolam diffusion extracellular to periplasm (4OH_TRZtex)
   4-Hydroxytriazolam [extracellular space] <=> 4-Hydroxytriazolam [periplasm]

109. 4-Hydroxyvoriconazole Glucuronide diffusion extracellular to periplasm (4OH_VCZ_GLCtex)
   4-Hydroxyvoriconazole Glucuronide [extracellular space] <=> 4-Hydroxyvoriconazole Glucuronide [periplasm]

110. Glucuronate transport in via proton symport 4-Hydroxyvoriconazole Glucuronide, periplasmatic (4OH_VCZ_GLCt2pp)
   4-Hydroxyvoriconazole Glucuronide [periplasm] + H+ [periplasm] => 4-Hydroxyvoriconazole Glucuronide [cytosol] + H+ [cytosol]

111. beta-glucuronidase reaction product export 4-Hydroxyvoriconazole, periplasmatic (4OH_VCZtepp)
   4-Hydroxyvoriconazole [cytosol] => 4-Hydroxyvoriconazole [periplasm]

112. 4-Hydroxyvoriconazole diffusion extracellular to periplasm (4OH_VCZtex)
   4-Hydroxyvoriconazole [extracellular space] <=> 4-Hydroxyvoriconazole [periplasm]

113. 5-aminosalicylic acid (Mesalamine) diffusion extracellular to periplasm (5ASAtex)
   5-Aminosalicylic Acid (Mesalamine) [extracellular space] <=> 5-Aminosalicylic Acid (Mesalamine) [periplasm]

114. 5-aminosalicylic acid permease, periplasmatic (5ASAppp)
   5-Aminosalicylic Acid (Mesalamine) [periplasm] <=> 5-Aminosalicylic Acid (Mesalamine) [cytosol]

115. 5-Fluorouracil diffusion extracellular to periplasm (5FURAtex)
   5-Fluorouracil [extracellular space] <=> 5-Fluorouracil [periplasm]

116. 5-Fluorouracil transport via Faciliated Diffusion, periplasmatic (5FURAtpp)
   5-Fluorouracil [periplasm] <=> 5-Fluorouracil [cytosol]

117. 5-Methyltetrahydrofolate diffusion extracellular to periplasm (5MTHFtex)
   5-Methyltetrahydrofolate [extracellular space] <=> 5-Methyltetrahydrofolate [periplasm]

118. 5-hydroxy-fluvastatin-glucuronide diffusion extracellular to periplasm (5OHFVSGLUtex)
   5-hydroxy-fluvastatin-glucuronide [extracellular space] <=> 5-hydroxy-fluvastatin-glucuronide [periplasm]

119. Glucuronate transport in via proton symport 5-hydroxy-fluvastatin-glucuronide, periplasmatic (5OHFVSGLUt2pp)
   5-hydroxy-fluvastatin-glucuronide [periplasm] + H+ [periplasm] => 5-hydroxy-fluvastatin-glucuronide [cytosol] + H+ [cytosol]

120. beta-glucuronidase reaction product export 5-hydroxy-fluvastatin, periplasmatic (5OHFVStepp)
   5-hydroxy-fluvastatin [cytosol] => 5-hydroxy-fluvastatin [periplasm]

121. 5-hydroxy-fluvastatin diffusion extracellular to periplasm (5OHFVStex)
   5-hydroxy-fluvastatin [extracellular space] <=> 5-hydroxy-fluvastatin [periplasm]

122. 5-Hydroxy-Sulfapyridine-O-Glucuronide diffusion extracellular to periplasm (5OH_SULFP_GLCtex)
   5-Hydroxy-Sulfapyridine-O-Glucuronide [extracellular space] <=> 5-Hydroxy-Sulfapyridine-O-Glucuronide [periplasm]

123. Glucuronate transport in via proton symport 5-Hydroxy-Sulfapyridine-O-Glucuronide, periplasmatic (5OH_SULFP_GLCt2pp)
   5-Hydroxy-Sulfapyridine-O-Glucuronide [periplasm] + H+ [periplasm] => 5-Hydroxy-Sulfapyridine-O-Glucuronide [cytosol] + H+ [cytosol]

124. beta-glucuronidase reaction product export 5-Hydroxy-Sulfapyridine, periplasmatic (5OH_SULFPtepp)
   5-Hydroxy-Sulfapyridine [cytosol] => 5-Hydroxy-Sulfapyridine [periplasm]

125. 5-Hydroxy-Sulfapyridine diffusion extracellular to periplasm (5OH_SULFPtex)
   5-Hydroxy-Sulfapyridine [extracellular space] <=> 5-Hydroxy-Sulfapyridine [periplasm]

126. 6-beta-OH-gliclazide-glucuronide diffusion extracellular to periplasm (6BHGLZGLCtex)
   6-beta-OH-gliclazide-glucuronide [extracellular space] <=> 6-beta-OH-gliclazide-glucuronide [periplasm]

127. Glucuronate transport in via proton symport 6-beta-OH-gliclazide-glucuronide, periplasmatic (6BHGLZGLCt2pp)
   6-beta-OH-gliclazide-glucuronide [periplasm] + H+ [periplasm] => 6-beta-OH-gliclazide-glucuronide [cytosol] + H+ [cytosol]

128. beta-glucuronidase reaction product export 6-beta-OH-gliclazide, periplasmatic (6BHGLZtepp)
   6-beta-OH-gliclazide [cytosol] => 6-beta-OH-gliclazide [periplasm]

129. 6-beta-OH-gliclazide diffusion extracellular to periplasm (6BHGLZtex)
   6-beta-OH-gliclazide [extracellular space] <=> 6-beta-OH-gliclazide [periplasm]

130. 6-hydroxy-fluvastatin-glucuronide diffusion extracellular to periplasm (6OHFVSGLUtex)
   6-hydroxy-fluvastatin-glucuronide [extracellular space] <=> 6-hydroxy-fluvastatin-glucuronide [periplasm]

131. Glucuronate transport in via proton symport 6-hydroxy-fluvastatin-glucuronide, periplasmatic (6OHFVSGLUt2pp)
   6-hydroxy-fluvastatin-glucuronide [periplasm] + H+ [periplasm] => 6-hydroxy-fluvastatin-glucuronide [cytosol] + H+ [cytosol]

132. beta-glucuronidase reaction product export 6-hydroxy-fluvastatin, periplasmatic (6OHFVStepp)
   6-hydroxy-fluvastatin [cytosol] => 6-hydroxy-fluvastatin [periplasm]

133. 6-hydroxy-fluvastatin diffusion extracellular to periplasm (6OHFVStex)
   6-hydroxy-fluvastatin [extracellular space] <=> 6-hydroxy-fluvastatin [periplasm]

134. 7-Aminoclonazepam diffusion extracellular to periplasm (7A_CZPtex)
   7-Aminoclonazepam [extracellular space] <=> 7-Aminoclonazepam [periplasm]

135. 7-beta-OH-gliclazide-glucuronide diffusion extracellular to periplasm (7BHGLZGLCtex)
   7-beta-OH-gliclazide-glucuronide [extracellular space] <=> 7-beta-OH-gliclazide-glucuronide [periplasm]

136. Glucuronate transport in via proton symport (in),7-beta-OH-gliclazide-glucuronide, periplasmatic (7BHGLZGLCt2pp)
   7-beta-OH-gliclazide-glucuronide [periplasm] + H+ [periplasm] => 7-beta-OH-gliclazide-glucuronide [cytosol] + H+ [cytosol]

137. beta-glucuronidase reaction product export,7-beta-OH-gliclazide, periplasmatic (7BHGLZtepp)
   7-beta-OH-gliclazide [cytosol] => 7-beta-OH-gliclazide [periplasm]

138. 7-beta-OH-gliclazide diffusion extracellular to periplasm (7BHGLZtex)
   7-beta-OH-gliclazide [extracellular space] <=> 7-beta-OH-gliclazide [periplasm]

139. 7-Dehydrochenodeoxycholate diffusion extracellular to periplasm (7DHCDCHOLtex)
   7-Dehydrochenodeoxycholate [extracellular space] <=> 7-Dehydrochenodeoxycholate [periplasm]

140. 3alpha,12alpha-Dihydroxy-7-oxo-5beta-cholanate diffusion extracellular to periplasm (7OCHOLATEtex)
   3alpha,12alpha-Dihydroxy-7-oxo-5beta-cholanate [extracellular space] <=> 3alpha,12alpha-Dihydroxy-7-oxo-5beta-cholanate [periplasm]

141. Bile acid transport, 7-Dehydrocholate, periplasmatic (BIACt4pp)
   3alpha,12alpha-Dihydroxy-7-oxo-5beta-cholanate [periplasm] + H+ [periplasm] <=> 3alpha,12alpha-Dihydroxy-7-oxo-5beta-cholanate [cytosol] + H+ [cytosol]

142. 7-hydroxy-Efavirenz Glucuronide diffusion extracellular to periplasm (7OH_EFV_GLCtex)
   7-hydroxy-Efavirenz Glucuronide [extracellular space] <=> 7-hydroxy-Efavirenz Glucuronide [periplasm]

143. Glucuronate transport in via proton symport 7-hydroxy-Efavirenz Glucuronide, periplasmatic (7OH_EFV_GLCt2pp)
   7-hydroxy-Efavirenz Glucuronide [periplasm] + H+ [periplasm] => 7-hydroxy-Efavirenz Glucuronide [cytosol] + H+ [cytosol]

144. beta-glucuronidase reaction product export 7-hydroxy-Efavirenz, periplasmatic (7OH_EFVtepp)
   7-hydroxy-Efavirenz [cytosol] => 7-hydroxy-Efavirenz [periplasm]

145. 7-hydroxy-Efavirenz diffusion extracellular to periplasm (7OH_EFVtex)
   7-hydroxy-Efavirenz [extracellular space] <=> 7-hydroxy-Efavirenz [periplasm]

146. 8,14-Dihydroxyefavirenz Glucuronide diffusion extracellular to periplasm (814DIOH_EFV_GLCtex)
   8,14-Dihydroxyefavirenz Glucuronide [extracellular space] <=> 8,14-Dihydroxyefavirenz Glucuronide [periplasm]

147. Glucuronate transport in via proton symport 8 14-Dihydroxyefavirenz Glucuronide, periplasmatic (814DIOH_EFV_GLCt2pp)
   8,14-Dihydroxyefavirenz Glucuronide [periplasm] + H+ [periplasm] => 8,14-Dihydroxyefavirenz Glucuronide [cytosol] + H+ [cytosol]

148. beta-glucuronidase reaction product export 8 14-Dihydroxyefavirenz, periplasmatic (814DIOH_EFVtepp)
   8,14-Dihydroxyefavirenz [cytosol] => 8,14-Dihydroxyefavirenz [periplasm]

149. 8,14-Dihydroxyefavirenz diffusion extracellular to periplasm (814DIOH_EFVtex)
   8,14-Dihydroxyefavirenz [extracellular space] <=> 8,14-Dihydroxyefavirenz [periplasm]

150. 8-hydroxy-Efavirenz Glucuronide diffusion extracellular to periplasm (8OH_EFV_GLCtex)
   8-hydroxy-Efavirenz Glucuronide [extracellular space] <=> 8-hydroxy-Efavirenz Glucuronide [periplasm]

151. Glucuronate transport in via proton symport 8-hydroxy-Efavirenz Glucuronide, periplasmatic (8OH_EFV_GLCt2pp)
   8-hydroxy-Efavirenz Glucuronide [periplasm] + H+ [periplasm] => 8-hydroxy-Efavirenz Glucuronide [cytosol] + H+ [cytosol]

152. beta-glucuronidase reaction product export 8-hydroxy-Efavirenz, periplasmatic (8OH_EFVtepp)
   8-hydroxy-Efavirenz [cytosol] => 8-hydroxy-Efavirenz [periplasm]

153. 8-hydroxy-Efavirenz diffusion extracellular to periplasm (8OH_EFVtex)
   8-hydroxy-Efavirenz [extracellular space] <=> 8-hydroxy-Efavirenz [periplasm]

154. N-Acetyl-5-Aminosalicylic Acid permease, periplasmatic (AC5ASAppp)
   N-Acetyl-5-Aminosalicylic Acid [cytosol] <=> N-Acetyl-5-Aminosalicylic Acid [periplasm]

155. N-Acetyl-5-Aminosalicylic Acid diffusion extracellular to periplasm (AC5ASAtex)
   N-Acetyl-5-Aminosalicylic Acid [extracellular space] <=> N-Acetyl-5-Aminosalicylic Acid [periplasm]

156. acetoacetate diffusion extracellular to periplasm (ACACtex)
   Acetoacetate [extracellular space] <=> Acetoacetate [periplasm]

157. Acetoacetate Transport via Proton Symport, periplasmatic (ACACt2pp)
   Acetoacetate [periplasm] + H+ [periplasm] <=> Acetoacetate [cytosol] + H+ [cytosol]

158. acetaldehyde diffusion extracellular to periplasm (ACALDtex)
   Acetaldehyde [extracellular space] <=> Acetaldehyde [periplasm]

159. Acetaldehyde Reversible Transport, periplasmatic (ACALDtpp)
   Acetaldehyde [periplasm] <=> Acetaldehyde [cytosol]

160. N-acetyl-D-glucosamine diffusion extracellular to periplasm (ACGAMtex)
   N-acetyl-D-glucosamine [extracellular space] <=> N-acetyl-D-glucosamine [periplasm]

161. N-Acetyl-D-glucosamine transport via PEP:Pyr PTS, periplasmatic (ACGAptspp)
   N-acetyl-D-glucosamine [periplasm] + Phosphoenolpyruvate [cytosol] => N-acetyl-D-glucosamine 6-phosphate(2-) [cytosol] + Pyruvate [cytosol]

162. N-Acetylisoniazid permease, periplasmatic (ACISNZDppp)
   N-Acetylisoniazid [cytosol] <=> N-Acetylisoniazid [periplasm]

163. N-Acetylisoniazid diffusion extracellular to periplasm (ACISNZDtex)
   N-Acetylisoniazid [extracellular space] <=> N-Acetylisoniazid [periplasm]

164. Acetaminophen glucuronide diffusion extracellular to periplasm (ACMPGLUtex)
   Acetaminophen glucuronide [extracellular space] <=> Acetaminophen glucuronide [periplasm]

165. Glucuronate transport in via proton symport Acetaminophen glucuronide, periplasmatic (ACMPGLUt2pp)
   Acetaminophen glucuronide [periplasm] + H+ [periplasm] => Acetaminophen glucuronide [cytosol] + H+ [cytosol]

166. Acetaminophen Glucuronide diffusion extracellular to periplasm (ACMP_GLCtex)
   Acetaminophen Glucuronide [extracellular space] <=> Acetaminophen Glucuronide [periplasm]

167. Glucuronate transport in via proton symport Acetaminophen Glucuronide, periplasmatic (ACMP_GLCt2pp)
   Acetaminophen Glucuronide [periplasm] + H+ [periplasm] => Acetaminophen Glucuronide [cytosol] + H+ [cytosol]

168. beta-glucuronidase reaction product export Acetaminophen, periplasmatic (ACMPtepp)
   acetaminophen/ paracetamol [cytosol] => acetaminophen/ paracetamol [periplasm]

169. acetaminophen/ paracetamol diffusion extracellular to periplasm (ACMPtex)
   acetaminophen/ paracetamol [extracellular space] <=> acetaminophen/ paracetamol [periplasm]

170. Acetyl 4-Aminobenzoylglycine Glucuronide diffusion extracellular to periplasm (AC_AMN_B_GLY_GLCtex)
   Acetyl 4-Aminobenzoylglycine Glucuronide [extracellular space] <=> Acetyl 4-Aminobenzoylglycine Glucuronide [periplasm]

171. Glucuronate transport in via proton symport Acetyl 4-Aminobenzoylglycine Glucuronide, periplasmatic (AC_AMN_B_GLY_GLCt2pp)
   Acetyl 4-Aminobenzoylglycine Glucuronide [periplasm] + H+ [periplasm] => Acetyl 4-Aminobenzoylglycine Glucuronide [cytosol] + H+ [cytosol]

172. beta-glucuronidase reaction product export Acetyl 4-Aminobenzoylglycine, periplasmatic (AC_AMN_B_GLYtepp)
   Acetyl 4-Aminobenzoylglycine [cytosol] => Acetyl 4-Aminobenzoylglycine [periplasm]

173. Acetyl 4-Aminobenzoylglycine diffusion extracellular to periplasm (AC_AMN_B_GLYtex)
   Acetyl 4-Aminobenzoylglycine [extracellular space] <=> Acetyl 4-Aminobenzoylglycine [periplasm]

174. acetate diffusion extracellular to periplasm (ACtex)
   Acetate [extracellular space] <=> Acetate [periplasm]

175. acetate transporter, periplasmatic (ACtrpp)
   Acetate [periplasm] <=> Acetate [cytosol]

176. Adenosine diffusion extracellular to periplasm (ADNtex)
   Adenosine [extracellular space] <=> Adenosine [periplasm]